Organism: Digitaria exilis
Source: MapMan bin assignment (PLAZA 5.0)

Component CPFS5/CFIm25 (5):
Dexi6A01G0012730, Dexi6B01G0010920, Dexi7A01G0023510, Dexi7B01G0024130, DexiUA01G0001570

Component CPFS6/CFIm68 (1):
Dexi6A01G0015750

MapMan bin: RNA processing > RNA 3'-end processing > mRNA polyadenylation > Cleavage Factor I (CF-Im) complex
Identifier: 16.3.1.4
Parent bin: RNA processing > RNA 3'-end processing > mRNA polyadenylation
Child terms with annotated genes: RNA processing > RNA 3'-end processing > mRNA polyadenylation > Cleavage Factor I (CF-Im) complex > component CPFS5/CFIm25 (5); RNA processing > RNA 3'-end processing > mRNA polyadenylation > Cleavage Factor I (CF-Im) complex > component CPFS6/CFIm68 (1)
